Ribosome biogenesis in eukaryotes - Allobrachymonas wangyanguii
KEGG pathway bwn03008
Organism: Allobrachymonas wangyanguii (Prokaryotes > Bacteria > Betaproteobacteria > Allobrachymonas)
The steps and any description are KEGG's general ones. This genome's genes are matched to them by orthology.
Only part of this genome's gene assignments is listed here.
Class: Genetic Information Processing > Translation

Ribosomes are the cellular factories responsible for making proteins. In eukaryotes, ribosome biogenesis involves the production and correct assembly of four rRNAs and about 80 ribosomal proteins. It requires hundreds of factors not present in the mature particle. In the absence of these proteins, ribosome biogenesis is stalled and cell growth is terminated even under optimal growth conditions. The primary pre-rRNA transcript is assembled into the 90S pre-ribosome, which contains both 40S and 60S assembly factors. Within this complex, the pre-rRNA is cleaved. pre-60S ribosomes are subjected to several sequential processing steps in the nucleoplasm involving numerous assembly intermediates before it is exported to the cytoplasm and matured into the 60S ribosomal subunit. The pre-40S ribosome is matured to the small ribosomal subunit in the cytoplasm by cleavage.

Genes:
- rnc (ACI3EV_04625): ribonuclease III [K03685; EC 3.1.26.3]
- orn (ACI3EV_07505): oligoribonuclease [K13288; EC 3.1.-.-]
